# Corin
Organism: Mus musculus (translated from human by orthology)
Identifier: Q9Z319
Protein name: Atrial natriuretic peptide-converting enzyme

Regulation collected from pathway and interaction resources:
1. Ar (Androgen receptor) regulates transcription of Corin [HTRIdb; PMID 20610535]
2. Hif1a (Hypoxia-inducible factor 1-alpha) regulates transcription of Corin [HTRIdb; PMID 19828020]